Vitamin B6 metabolism in Paeniclostridium sordellii E204
Subsystem of AGORA2 Paeniclostridium sordellii E204, a genome-scale metabolic model of Paeniclostridium sordellii E204, version 2.01. It holds 5 reactions and 3 genes.
Reactions are grouped by the subsystem they have in other AGORA2 strains.

- D-Erythrose 4-phosphate + H2O + NAD+ <=> 4-Phospho-D-erythronate + 2 H+ + NADH in the cytoplasm. Erythrose 4-phosphate dehydrogenase (EC 1.2.1.72), encoded by Paeniclostridium_sordellii_E204__.RAST.CDS.2579 or Paeniclostridium_sordellii_E204__.RAST.CDS.910.
- Glyceraldehyde 3-phosphate + L-glutamine + D-ribulose 5-phosphate(2-) => L-glutamate + 3 H2O + H+ + phosphate + Pyridoxal 5-phosphate in the cytoplasm. Pyridoxine biosynthesis glutamine amidotransferase (EC 2.4.2.-), no gene assigned.
- ATP + Pyridoxamine => ADP + H+ + Pyridoxamine 5-phosphate in the cytoplasm. Pyridoxamine Kinase (EC 2.7.1.35), encoded by Paeniclostridium_sordellii_E204__.RAST.CDS.862.
- ATP + Pyridoxal => ADP + H+ + Pyridoxal 5-phosphate in the cytoplasm. Pyridoxal Kinase (EC 2.7.1.35), encoded by Paeniclostridium_sordellii_E204__.RAST.CDS.862.
- ATP + Pyridoxine => ADP + H+ + Pyridoxine 5-phosphate in the cytoplasm. Pyridoxine Kinase (EC 2.7.1.35), encoded by Paeniclostridium_sordellii_E204__.RAST.CDS.862.